Organism: Chara braunii
Source: MapMan bin assignment (PLAZA 5.0)

Methyltransferase component Nop1/fibrillarin (1):
CBR_g21227

Scaffold component Nop56 (1):
CBR_g149

Scaffold component Nop58 (1):
CBR_g49712

Component Snu13 (1):
CBR_g477

Auxiliary assembly component NUFIP (1):
CBR_g22941

MapMan bin: Protein biosynthesis > ribosome biogenesis > rRNA biosynthesis > post-transcriptional rRNA modification > methylation > C/D small nucleolar ribonucleoprotein (snoRNP) rRNA methylation complex
Identifier: 17.1.1.2.1.5
Parent bin: Protein biosynthesis > ribosome biogenesis > rRNA biosynthesis > post-transcriptional rRNA modification > methylation
Child terms with annotated genes: Protein biosynthesis > ribosome biogenesis > rRNA biosynthesis > post-transcriptional rRNA modification > methylation > C/D small nucleolar ribonucleoprotein (snoRNP) rRNA methylation complex > methyltransferase component Nop1/fibrillarin (1); Protein biosynthesis > ribosome biogenesis > rRNA biosynthesis > post-transcriptional rRNA modification > methylation > C/D small nucleolar ribonucleoprotein (snoRNP) rRNA methylation complex > snoRNP scaffold component Nop56 (1); Protein biosynthesis > ribosome biogenesis > rRNA biosynthesis > post-transcriptional rRNA modification > methylation > C/D small nucleolar ribonucleoprotein (snoRNP) rRNA methylation complex > snoRNP scaffold component Nop58 (1); Protein biosynthesis > ribosome biogenesis > rRNA biosynthesis > post-transcriptional rRNA modification > methylation > C/D small nucleolar ribonucleoprotein (snoRNP) rRNA methylation complex > component Snu13 (1); Protein biosynthesis > ribosome biogenesis > rRNA biosynthesis > post-transcriptional rRNA modification > methylation > C/D small nucleolar ribonucleoprotein (snoRNP) rRNA methylation complex > auxiliary assembly component NUFIP (1)
